A KEGG organism pathway
Organism: Amycolatopsis nalaikhensis (Prokaryotes > Bacteria > Actinomycetota > Amycolatopsis)
The steps and any description are KEGG's general ones. This genome's genes are matched to them by orthology.
Only part of this genome's gene assignments is listed here.

## Reactions
3-Ketoglutaryl-[acp] methyl ester => 3-Hydroxyglutaryl-[acp] methyl ester. 3-Ketoglutaryl-[acp] methyl ester + NADPH + H+ <=> 3-Hydroxyglutaryl-[acp] methyl ester + NADP+ (R10116, EC 1.1.1.100). Catalysed by 3-oxoacyl-[acyl-carrier protein] reductase: QP939_20690.
3-Ketopimeloyl-[acp] methyl ester => 3-Hydroxypimeloyl-[acp] methyl ester. 3-Ketopimeloyl-[acp] methyl ester + NADPH + H+ <=> 3-Hydroxypimeloyl-[acp] methyl ester + NADP+ (R10120, EC 1.1.1.100). Catalysed by 3-oxoacyl-[acyl-carrier protein] reductase: QP939_20690.
7,8-Diaminononanoate => Dethiobiotin. ATP + 7,8-Diaminononanoate + CO2 <=> ADP + Orthophosphate + Dethiobiotin (R03182, EC 6.3.3.3). Catalysed by dethiobiotin synthetase: bioD (QP939_51415).
8-Amino-7-(carboxyamino)nonanoate => Dethiobiotin. 8-Amino-7-(carboxyamino)nonanoate + ATP <=> Dethiobiotin + ADP + Orthophosphate (R12934, EC 6.3.3.3). Catalysed by dethiobiotin synthetase: bioD.

Name of this pathway: Biotin metabolism - Amycolatopsis nalaikhensis
KEGG pathway anw00780
Class: Metabolism > Metabolism of cofactors and vitamins

## Modules complete in this genome
Biotin biosynthesis, pimeloyl-ACP/CoA => biotin (M00123)
